A KEGG organism pathway
Organism: Natrinema longum (Prokaryotes > Archaea > Methanobacteriota > Natrinema)
The steps and any description are KEGG's general ones. This genome's genes are matched to them by orthology.

Reaction sequence 1:
(1) Oxaloacetate => Phosphoenolpyruvate. ATP + Oxaloacetate <=> ADP + Phosphoenolpyruvate + CO2 (R00341, EC 4.1.1.49). Catalysed by phosphoenolpyruvate carboxykinase (ATP): J0X27_15885.
(2) Phosphoenolpyruvate <=> 2-Phospho-D-glycerate. 2-Phospho-D-glycerate <=> Phosphoenolpyruvate + H2O (R00658, EC 4.2.1.11). Catalysed by enolase 1/2/3: eno (J0X27_14620).
(3) 2-Phospho-D-glycerate <=> 3-Phospho-D-glycerate (R01518, EC 5.4.2.12). Catalysed by 2,3-bisphosphoglycerate-independent phosphoglycerate mutase: J0X27_17310.
(4) 3-Phospho-D-glycerate <=> 3-Phospho-D-glyceroyl phosphate. ATP + 3-Phospho-D-glycerate <=> ADP + 3-Phospho-D-glyceroyl phosphate (R01512, EC 2.7.2.3). Catalysed by phosphoglycerate kinase: pgk (J0X27_02170).
(5) 3-Phospho-D-glyceroyl phosphate <=> D-Glyceraldehyde 3-phosphate. D-Glyceraldehyde 3-phosphate + Orthophosphate + NAD+ <=> 3-Phospho-D-glyceroyl phosphate + NADH + H+ (R01061, EC 1.2.1.59). Catalysed by glyceraldehyde-3-phosphate dehydrogenase (NAD(P)+) (phosphorylating): J0X27_07560. Alternatively: D-Glyceraldehyde 3-phosphate + Orthophosphate + NADP+ <=> 3-Phospho-D-glyceroyl phosphate + NADPH + H+ (R01063, EC 1.2.1.59). Catalysed by glyceraldehyde-3-phosphate dehydrogenase (NAD(P)+) (phosphorylating): J0X27_07560.
(6) D-Glyceraldehyde 3-phosphate <=> Glycerone phosphate (R01015, EC 5.3.1.1). Catalysed by triosephosphate isomerase (TIM): tpiA (J0X27_01580).
(7) Glycerone phosphate + D-Glyceraldehyde 3-phosphate <=> D-Fructose 1,6-bisphosphate. D-Fructose 1,6-bisphosphate <=> Glycerone phosphate + D-Glyceraldehyde 3-phosphate (R01068, EC 4.1.2.13). Catalysed by fructose-bisphosphate aldolase, class I: J0X27_16485; fructose-bisphosphate aldolase / 2-amino-3,7-dideoxy-D-threo-hept-6-ulosonate synthase: J0X27_10770.
(8) D-Fructose 1,6-bisphosphate => D-Fructose 6-phosphate. D-Fructose 1,6-bisphosphate + H2O <=> D-Fructose 6-phosphate + Orthophosphate (R00762, EC 3.1.3.11). Catalysed by fructose-1,6-bisphosphatase I: J0X27_16480.

Reaction sequence 2:
(1) Pyruvate + Thiamin diphosphate => 2-(alpha-Hydroxyethyl)thiamine diphosphate. Pyruvate + Thiamin diphosphate <=> 2-(alpha-Hydroxyethyl)thiamine diphosphate + CO2 (R00014, EC 1.2.4.1). Catalysed by pyruvate dehydrogenase E1 component subunit alpha: pdhA (J0X27_06890), pdhA (J0X27_07920); pyruvate dehydrogenase E1 component subunit beta: J0X27_07915.
(2) 2-(alpha-Hydroxyethyl)thiamine diphosphate + Enzyme N6-(lipoyl)lysine <=> [Dihydrolipoyllysine-residue acetyltransferase] S-acetyldihydrolipoyllysine + Thiamin diphosphate (R03270, EC 1.2.4.1). Catalysed by pyruvate dehydrogenase E1 component subunit alpha: pdhA; pyruvate dehydrogenase E1 component subunit beta: J0X27_07915.
(3) [Dihydrolipoyllysine-residue acetyltransferase] S-acetyldihydrolipoyllysine <=> Acetyl-CoA + Enzyme N6-(dihydrolipoyl)lysine. Acetyl-CoA + Enzyme N6-(dihydrolipoyl)lysine <=> CoA + [Dihydrolipoyllysine-residue acetyltransferase] S-acetyldihydrolipoyllysine (R02569, EC 2.3.1.12). Catalysed by pyruvate dehydrogenase E2 component (dihydrolipoyllysine-residue acetyltransferase): J0X27_07910.
  Alternative to steps 1-3: Pyruvate => Acetyl-CoA. Pyruvate + CoA + NAD+ <=> Acetyl-CoA + CO2 + NADH + H+ (R00209, EC 1.2.1.104). Catalysed by pyruvate dehydrogenase E1 component subunit alpha: pdhA; pyruvate dehydrogenase E1 component subunit beta: J0X27_07915; dihydrolipoyl dehydrogenase: lpdA (J0X27_07820); pyruvate dehydrogenase E2 component (dihydrolipoyllysine-residue acetyltransferase): J0X27_07910. Alternatively: 2 Reduced ferredoxin + Acetyl-CoA + CO2 + 2 H+ <=> 2 Oxidized ferredoxin + Pyruvate + CoA (R01196, EC 1.2.7.1, 1.2.7.11). Catalysed by pyruvate ferredoxin oxidoreductase alpha subunit: J0X27_15455; pyruvate ferredoxin oxidoreductase beta subunit: J0X27_15460; 2-oxoglutarate/2-oxoacid ferredoxin oxidoreductase subunit alpha: J0X27_01175; 2-oxoglutarate/2-oxoacid ferredoxin oxidoreductase subunit beta: J0X27_01180.
(4) Enzyme N6-(dihydrolipoyl)lysine <=> Enzyme N6-(lipoyl)lysine. Enzyme N6-(dihydrolipoyl)lysine + NAD+ <=> Enzyme N6-(lipoyl)lysine + NADH + H+ (R07618, EC 1.8.1.4). Catalysed by dihydrolipoyl dehydrogenase: lpdA.

Reaction sequence 3 (genes listed for only part of it):
(1) alpha-D-Glucose => alpha-D-Glucose 6-phosphate. ATP + alpha-D-Glucose <=> ADP + alpha-D-Glucose 6-phosphate (R01786, EC 2.7.1.2). Catalysed by glucokinase: J0X27_13290.
(2) alpha-D-Glucose 6-phosphate <=> D-Fructose 6-phosphate (R13199, EC 5.3.1.9). Catalysed by glucose-6-phosphate isomerase: J0X27_06725.
(3) D-Fructose 6-phosphate => D-Fructose 1,6-bisphosphate. Reaction R00756 or R05805. No gene is listed for this step.
(4) D-Fructose 1,6-bisphosphate <=> Glycerone phosphate + D-Glyceraldehyde 3-phosphate. Reaction R01068 (J0X27_16485, J0X27_10770), as in step 7 of reaction sequence 1.
(5) Glycerone phosphate <=> D-Glyceraldehyde 3-phosphate. Reaction R01015 (tpiA), as in step 6 of reaction sequence 1.
(6) D-Glyceraldehyde 3-phosphate <=> 3-Phospho-D-glyceroyl phosphate. Reaction R01061 (J0X27_07560), as in step 5 of reaction sequence 1. Alternatively: Reaction R01063 (J0X27_07560), as in step 5 of reaction sequence 1.
(7) 3-Phospho-D-glyceroyl phosphate <=> 3-Phospho-D-glycerate. Reaction R01512 (pgk), as in step 4 of reaction sequence 1.
(8) 3-Phospho-D-glycerate <=> 2-Phospho-D-glycerate. Reaction R01518 (J0X27_17310), as in step 3 of reaction sequence 1.
(9) 2-Phospho-D-glycerate <=> Phosphoenolpyruvate. Reaction R00658 (eno), as in step 2 of reaction sequence 1.
(10) Phosphoenolpyruvate => Pyruvate. ATP + Pyruvate <=> ADP + Phosphoenolpyruvate (R00200, EC 2.7.1.40). Catalysed by pyruvate kinase: pyk (J0X27_10100).

Further reactions:
  beta-D-Glucose => beta-D-Glucose 6-phosphate. ATP + beta-D-Glucose <=> ADP + beta-D-Glucose 6-phosphate (R01600, EC 2.7.1.2). Catalysed by glucokinase: J0X27_13290.
  alpha-D-Glucose 6-phosphate <=> beta-D-Glucose 6-phosphate (R02739, EC 5.3.1.9). Catalysed by glucose-6-phosphate isomerase: J0X27_06725.
  alpha-D-Glucose 6-phosphate <=> beta-D-Fructose 6-phosphate (R02740, EC 5.3.1.9). Catalysed by glucose-6-phosphate isomerase: J0X27_06725.
  D-Glyceraldehyde 3-phosphate => 3-Phospho-D-glycerate. D-Glyceraldehyde 3-phosphate + NADP+ + H2O <=> 3-Phospho-D-glycerate + NADPH + H+ (R01058, EC 1.2.1.90). Catalysed by glyceraldehyde-3-phosphate dehydrogenase [NAD(P)+]: J0X27_15795.
  D-Glyceraldehyde 3-phosphate => 3-Phospho-D-glycerate. D-Glyceraldehyde 3-phosphate + NAD+ + H2O <=> 3-Phospho-D-glycerate + NADH + H+ (R10860, EC 1.2.1.90). Catalysed by glyceraldehyde-3-phosphate dehydrogenase [NAD(P)+]: J0X27_15795.
  Pyruvate <=> Phosphoenolpyruvate. ATP + Pyruvate + H2O <=> AMP + Phosphoenolpyruvate + Orthophosphate (R00199, EC 2.7.9.2). Catalysed by pyruvate, water dikinase: ppsA (J0X27_17230).
  Acetyl-CoA => Acetate. ATP + Acetate + CoA <=> ADP + Acetyl-CoA + Orthophosphate (R00229, EC 6.2.1.13). Catalysed by acetate---CoA ligase (ADP-forming): J0X27_15750.
  Acetate => Acetyl-CoA. ATP + Acetate + CoA <=> AMP + Diphosphate + Acetyl-CoA (R00235, EC 6.2.1.1). Catalysed by acetyl-CoA synthetase: J0X27_01045, J0X27_01440, acs (J0X27_15225), acs (J0X27_15235).
  Acetaldehyde <=> Acetate. Acetaldehyde + NAD+ + H2O <=> Acetate + NADH + H+ (R00710, EC 1.2.1.3). Catalysed by aldehyde dehydrogenase (NAD+): J0X27_00170, J0X27_08345, J0X27_08370, J0X27_08495, J0X27_15135.
  Ethanol <=> Acetaldehyde. Ethanol + NAD+ <=> Acetaldehyde + NADH + H+ (R00754, EC 1.1.1.1). Catalysed by alcohol dehydrogenase, propanol-preferring: J0X27_08690, J0X27_17445.
  D-Glucose 1-phosphate <=> alpha-D-Glucose 6-phosphate (R00959, EC 5.4.2.2). Catalysed by phosphomannomutase / phosphoglucomutase: glmM (J0X27_09565).

The pathway described above: Glycolysis / Gluconeogenesis - Natrinema longum
KEGG pathway hlo00010
Class: Metabolism > Carbohydrate metabolism

Glycolysis is the process of converting glucose into pyruvate and generating small amounts of ATP (energy) and NADH (reducing power). It is a central pathway that produces important precursor metabolites: six-carbon compounds of glucose-6P and fructose-6P and three-carbon compounds of glycerone-P, glyceraldehyde-3P, glycerate-3P, phosphoenolpyruvate, and pyruvate. Acetyl-CoA, another important precursor metabolite, is produced by oxidative decarboxylation of pyruvate. When the enzyme genes of this pathway are examined in completely sequenced genomes, the reaction steps of three-carbon compounds from glycerone-P to pyruvate form a conserved core module, which is found in almost all organisms and which sometimes contains operon structures in bacterial genomes. Gluconeogenesis is a synthesis pathway of glucose from noncarbohydrate precursors. It is essentially a reversal of glycolysis with minor variations of alternative paths.

Modules complete in this genome:
  Glycolysis, core module involving three-carbon compounds (M00002)
  Gluconeogenesis, oxaloacetate => fructose-6P (M00003)
  Pyruvate oxidation, pyruvate => acetyl-CoA (M00307)
